Sopen06g031550 targets
Solanum pennellii, PlantRegMap

Method: promoter scan with the factor's binding motif, no further support

Genes with the motif in their promoter (369):
Sopen00g003710, Sopen00g004560, Sopen00g004680, Sopen00g005380, Sopen00g005750, Sopen00g006870, Sopen00g007220, Sopen00g007520, Sopen00g009360, Sopen00g011880, Sopen00g012000, Sopen01g002070, Sopen01g002280, Sopen01g002950, Sopen01g003660, Sopen01g003670, Sopen01g004480, Sopen01g005410, Sopen01g006580, Sopen01g006950, Sopen01g008730, Sopen01g009400, Sopen01g009570, Sopen01g010770, Sopen01g013770,
Sopen01g015810, Sopen01g015930, Sopen01g020210, Sopen01g020650, Sopen01g022980, Sopen01g024590, Sopen01g030110, Sopen01g031310, Sopen01g033030, Sopen01g033040, Sopen01g033260, Sopen01g033630, Sopen01g033640, Sopen01g033650, Sopen01g034970, Sopen01g036180, Sopen01g037030, Sopen01g037760, Sopen01g038060, Sopen01g039610, Sopen01g040260, Sopen01g041490, Sopen01g043200, Sopen01g043350, Sopen01g043930,
Sopen01g047960, Sopen01g048660, Sopen01g048940, Sopen01g049150, Sopen01g050870, Sopen01g051160, Sopen01g052230, Sopen01g052660, Sopen01g054080, Sopen02g003670, Sopen02g005690, Sopen02g007810, Sopen02g009370, Sopen02g009590, Sopen02g009600, Sopen02g009800, Sopen02g010140, Sopen02g013650, Sopen02g013670, Sopen02g015240, Sopen02g016600, Sopen02g018720, Sopen02g024400, Sopen02g025260, Sopen02g026260,
Sopen02g028130, Sopen02g028590, Sopen02g031460, Sopen02g032960, Sopen02g033840, Sopen02g033850, Sopen02g034300, Sopen02g036820, Sopen02g037950, Sopen02g037960, Sopen02g038320, Sopen02g039140, Sopen03g002900, Sopen03g005360, Sopen03g006910, Sopen03g010800, Sopen03g011370, Sopen03g014160, Sopen03g014580, Sopen03g017490, Sopen03g017600, Sopen03g017770, Sopen03g020980, Sopen03g021990, Sopen03g023390,
Sopen03g024680, Sopen03g025340, Sopen03g025440, Sopen03g027260, Sopen03g028250, Sopen03g029460, Sopen03g030140, Sopen03g030240, Sopen03g030840, Sopen03g031060, Sopen03g031890, Sopen03g032420, Sopen03g032990, Sopen03g033340, Sopen03g034860, Sopen03g036000, Sopen03g036420, Sopen03g036940, Sopen03g037500, Sopen03g037560, Sopen03g038130, Sopen03g038690, Sopen03g039190, Sopen04g001700, Sopen04g001850,
Sopen04g002530, Sopen04g003470, Sopen04g003570, Sopen04g004650, Sopen04g009830, Sopen04g010590, Sopen04g011250, Sopen04g011510, Sopen04g012800, Sopen04g013150, Sopen04g013430, Sopen04g014550, Sopen04g015030, Sopen04g015350, Sopen04g015620, Sopen04g016510, Sopen04g017970, Sopen04g018790, Sopen04g021110, Sopen04g021130, Sopen04g021330, Sopen04g022310, Sopen04g024990, Sopen04g025500, Sopen04g028680,
Sopen04g029130, Sopen04g029670, Sopen04g029720, Sopen04g030330, Sopen04g031170, Sopen04g032160, Sopen04g032190, Sopen04g032510, Sopen04g034180, Sopen04g034560, Sopen04g034970, Sopen05g001780, Sopen05g002990, Sopen05g005040, Sopen05g005280, Sopen05g007640, Sopen05g007700, Sopen05g008060, Sopen05g009050, Sopen05g012080, Sopen05g013630, Sopen05g015390, Sopen05g015840, Sopen05g016760, Sopen05g018150,
Sopen05g018340, Sopen05g020470, Sopen05g023330, Sopen05g023660, Sopen05g024330, Sopen05g025770, Sopen05g026840, Sopen05g031500, Sopen05g033500, Sopen06g003610, Sopen06g003690, Sopen06g006200, Sopen06g008490, Sopen06g008580, Sopen06g008760, Sopen06g009490, Sopen06g011480, Sopen06g014850, Sopen06g015210, Sopen06g015220, Sopen06g016960, Sopen06g017040, Sopen06g017050, Sopen06g017220, Sopen06g017780,
Sopen06g020460, Sopen06g022610, Sopen06g022780, Sopen06g023810, Sopen06g024080, Sopen06g025210, Sopen06g026380, Sopen06g029080, Sopen06g033120, Sopen06g033600, Sopen06g033610, Sopen06g033920, Sopen06g034010, Sopen06g034030, Sopen06g035370, Sopen06g035580, Sopen07g001540, Sopen07g001550, Sopen07g010270, Sopen07g010380, Sopen07g011730, Sopen07g021410, Sopen07g021420, Sopen07g021500, Sopen07g026590,
Sopen07g027770, Sopen07g028480, Sopen07g032610, Sopen07g034050, Sopen08g001230, Sopen08g002200, Sopen08g003240, Sopen08g003520, Sopen08g003580, Sopen08g004090, Sopen08g004500, Sopen08g005110, Sopen08g006220, Sopen08g008050, Sopen08g013550, Sopen08g013610, Sopen08g013890, Sopen08g014390, Sopen08g017160, Sopen08g018150, Sopen08g018970, Sopen08g019780, Sopen08g020220, Sopen08g023460, Sopen08g028150,
Sopen08g028750, Sopen08g028860, Sopen08g031230, Sopen09g001280, Sopen09g003410, Sopen09g004590, Sopen09g007850, Sopen09g010020, Sopen09g010810, Sopen09g011330, Sopen09g013390, Sopen09g013430, Sopen09g014590, Sopen09g015630, Sopen09g016300, Sopen09g020060, Sopen09g020840, Sopen09g021860, Sopen09g024110, Sopen09g024410, Sopen09g024590, Sopen09g026050, Sopen09g027870, Sopen09g029360, Sopen09g029900,
Sopen09g030280, Sopen09g031040, Sopen09g031540, Sopen09g032060, Sopen09g032740, Sopen09g033100, Sopen09g035290, Sopen09g036000, Sopen09g036080, Sopen10g002440, Sopen10g002650, Sopen10g005930, Sopen10g006440, Sopen10g007370, Sopen10g008390, Sopen10g011990, Sopen10g013110, Sopen10g013850, Sopen10g014840, Sopen10g016440, Sopen10g017260, Sopen10g017480, Sopen10g017810, Sopen10g018100, Sopen10g019260,
Sopen10g020550, Sopen10g023250, Sopen10g024480, Sopen10g024490, Sopen10g025140, Sopen10g025160, Sopen10g025350, Sopen10g026650, Sopen10g027730, Sopen10g029740, Sopen10g031490, Sopen10g032020, Sopen10g032040, Sopen10g033420, Sopen10g033950, Sopen10g034940, Sopen10g034950, Sopen10g035840, Sopen11g005600, Sopen11g005610, Sopen11g006620, Sopen11g008320, Sopen11g009360, Sopen11g009690, Sopen11g010070,
Sopen11g010430, Sopen11g011600, Sopen11g011920, Sopen11g012030, Sopen11g014530, Sopen11g016770, Sopen11g019070, Sopen11g019940, Sopen11g020850, Sopen11g023200, Sopen11g024060, Sopen11g024830, Sopen11g026620, Sopen11g027490, Sopen11g028570, Sopen12g002460, Sopen12g003270, Sopen12g004630, Sopen12g005420, Sopen12g005460, Sopen12g006110, Sopen12g006390, Sopen12g007830, Sopen12g008860, Sopen12g009800,
Sopen12g009810, Sopen12g011080, Sopen12g012120, Sopen12g013770, Sopen12g014860, Sopen12g015500, Sopen12g016930, Sopen12g019200, Sopen12g021100, Sopen12g021290, Sopen12g021480, Sopen12g024340, Sopen12g024980, Sopen12g025780, Sopen12g027120, Sopen12g027360, Sopen12g028420, Sopen12g032070, Sopen12g033890
